A KEGG organism pathway
Organism: Pyrolobus fumarii (Prokaryotes > Archaea > Thermoproteota > Pyrolobus)
Derived from the reference map by orthology, which does not show that the pathway is active here.

Reactions
* Acetyl-CoA <=> Acetoacetyl-CoA. 2 Acetyl-CoA <=> CoA + Acetoacetyl-CoA (R00238, EC 2.3.1.9). Catalysed by acetyl-CoA C-acetyltransferase: Pyrfu_1356, Pyrfu_0766.
* Acetoacetyl-CoA + Acetyl-CoA => (S)-3-Hydroxy-3-methylglutaryl-CoA. (S)-3-Hydroxy-3-methylglutaryl-CoA + CoA <=> Acetyl-CoA + H2O + Acetoacetyl-CoA (R01978, EC 2.3.3.10). Catalysed by hydroxymethylglutaryl-CoA synthase: Pyrfu_0767.
* Succinate <=> Fumarate. Quinone + Succinate <=> Hydroquinone + Fumarate (R02164, EC 1.3.5.1). Catalysed by succinate dehydrogenase flavoprotein subunit: Pyrfu_1277; succinate dehydrogenase iron-sulfur subunit: Pyrfu_1278; succinate dehydrogenase cytochrome b subunit: Pyrfu_1279.
* Pyruvate => (S)-2-Acetolactate. (S)-2-Acetolactate + CO2 <=> 2 Pyruvate (R00226, EC 2.2.1.6). Catalysed by acetolactate synthase I/II/III large subunit: Pyrfu_1693; acetolactate synthase II small subunit: Pyrfu_1694.
* Pyruvate => Acetyl-CoA. 2 Reduced ferredoxin + Acetyl-CoA + CO2 + 2 H+ <=> 2 Oxidized ferredoxin + Pyruvate + CoA (R01196, EC 1.2.7.1, 1.2.7.11). Catalysed by pyruvate ferredoxin oxidoreductase alpha subunit: Pyrfu_0709; pyruvate ferredoxin oxidoreductase beta subunit: Pyrfu_0708; pyruvate ferredoxin oxidoreductase delta subunit: Pyrfu_0710; pyruvate ferredoxin oxidoreductase gamma subunit: Pyrfu_0711; 2-oxoglutarate/2-oxoacid ferredoxin oxidoreductase subunit alpha: Pyrfu_1274; 2-oxoglutarate/2-oxoacid ferredoxin oxidoreductase subunit beta: Pyrfu_1273.
* Vinylacetyl-CoA <=> Crotonoyl-CoA (R03031, EC 5.3.3.3). Catalysed by 4-hydroxybutyryl-CoA dehydratase / vinylacetyl-CoA-Delta-isomerase: Pyrfu_1275.
* 4-Hydroxybutyryl-CoA <=> Crotonoyl-CoA. 4-Hydroxybutyryl-CoA <=> Crotonoyl-CoA + H2O (R10782, EC 4.2.1.120). Catalysed by 4-hydroxybutyryl-CoA dehydratase / vinylacetyl-CoA-Delta-isomerase: Pyrfu_1275.

Compounds on the reference map, across all species
Pyruvate; Acetyl-CoA; L-Glutamate; 2-Oxoglutarate; Succinate; Succinyl-CoA; Fumarate; Methanol; Butanoyl-CoA; Acetoacetate; Acetone; Succinate semialdehyde; Butanoic acid; Acetoacetyl-CoA; 4-Aminobutanoate; (S)-3-Hydroxy-3-methylglutaryl-CoA; (R)-Malate; Diacetyl; (R)-Acetoin; Crotonoyl-CoA; 4-Hydroxybutanoic acid; (R)-3-Hydroxybutanoate; (S)-3-Hydroxybutanoyl-CoA; Maleic acid; Butanal; (S)-Acetoin; Propan-2-ol; Vinylacetyl-CoA; Glutaconyl-1-CoA; Butanoylphosphate; 2-Hydroxyglutarate; (R,R)-Butane-2,3-diol; (S,S)-Butane-2,3-diol; 2-Hydroxyglutaryl-CoA; (R)-3-Hydroxybutanoyl-CoA; (R)-3-((R)-3-Hydroxybutanoyloxy)butanoate; (S)-2-Acetolactate; 1-Butanol; Poly-beta-hydroxybutyrate; 3-Butynoate; 3-Butyn-1-al; 3-Butyn-1-ol; 4-Hydroxybutyryl-CoA; Methyl acetate; meso-2,3-Butanediol; Propane; Butane

The pathway described above: Butanoate metabolism - Pyrolobus fumarii
KEGG pathway pfm00650
Class: Metabolism > Carbohydrate metabolism

Related pathways
* Glycolysis / Gluconeogenesis; Citrate cycle (TCA cycle); Alanine, aspartate and glutamate metabolism; Arginine and proline metabolism; Pyruvate metabolism; Vitamin B6 metabolism
